Isopentenyl diphosphate biosynthesis via DXP pathway in Stieleria neptunia

Class: Isoprenoid biosynthesis. Proteins placed by automatic annotation (unreviewed entries).

Sub-pathway: isopentenyl diphosphate from 1-deoxy-D-xylulose 5-phosphate
Step 1 of 6: 1-deoxy-D-xylulose-5-phosphate reductoisomerase (EC 1.1.1.267). Genes: dxr (Enr13x_29590, A0A518HQH0)
  2-C-methyl-D-erythritol 4-phosphate + NADP(+) = 1-deoxy-D-xylulose 5-phosphate + NADPH + H(+) [RHEA:13717]
Step 2 of 6: 2-C-methyl-D-erythritol 4-phosphate cytidylyltransferase (EC 2.7.7.60). Genes: ispD (Enr13x_50480, A0A518HWN5)
  2-C-methyl-D-erythritol 4-phosphate + CTP + H(+) = 4-CDP-2-C-methyl-D-erythritol + diphosphate [RHEA:13429]
Step 3 of 6: 4-(cytidine 5'-diphospho)-2-C-methyl-D-erythritol kinase (EC 2.7.1.148). Genes: ispE (Enr13x_00490, A0A518HHC0)
  4-CDP-2-C-methyl-D-erythritol + ATP = 4-CDP-2-C-methyl-D-erythritol 2-phosphate + ADP + H(+) [RHEA:18437]
Step 4 of 6: 2-C-methyl-D-erythritol 2,4-cyclodiphosphate synthase (EC 4.6.1.12). Genes: ispF (Enr13x_47550, A0A518HVU0)
  4-CDP-2-C-methyl-D-erythritol 2-phosphate = 2-C-methyl-D-erythritol 2,4-cyclic diphosphate + CMP [RHEA:23864]
Step 5 of 6: (E)-4-hydroxy-3-methylbut-2-enyl-diphosphate synthase (flavodoxin) (EC 1.17.7.3). Genes: ispG (Enr13x_63210, A0A518I009)
  (2E)-4-hydroxy-3-methylbut-2-enyl diphosphate + oxidized [flavodoxin] + H2O + 2 H(+) = 2-C-methyl-D-erythritol 2,4-cyclic diphosphate + reduced [flavodoxin] [RHEA:43604]
Step 6 of 6: 4-hydroxy-3-methylbut-2-enyl diphosphate reductase (EC 1.17.7.4). Genes: ispH_1 (Enr13x_28320, A0A518HQ62), ispH_2 (Enr13x_68410, A0A518I1D1)
  dimethylallyl diphosphate + 2 oxidized [2Fe-2S]-[ferredoxin] + H2O = (2E)-4-hydroxy-3-methylbut-2-enyl diphosphate + 2 reduced [2Fe-2S]-[ferredoxin] + 2 H(+) [RHEA:24825]
  isopentenyl diphosphate + 2 oxidized [2Fe-2S]-[ferredoxin] + H2O = (2E)-4-hydroxy-3-methylbut-2-enyl diphosphate + 2 reduced [2Fe-2S]-[ferredoxin] + 2 H(+) [RHEA:24488]
